MapMan bin: Cytoskeleton organisation > actin and tubulin folding > Prefoldin co-chaperone complex > component PFD5
Species: Carpinus fangiana
Database: MapMan bin assignment (PLAZA 5.0)
Identifier: 20.3.2.5
Parent bin: Cytoskeleton organisation > actin and tubulin folding > Prefoldin co-chaperone complex

Genes assigned to this bin (1):
- Cfa008767
